Organism: Tripterygium wilfordii
Source: MapMan bin assignment (PLAZA 5.0)

Genes assigned to this bin (1):
- TWI74G1086

MapMan bin: Nutrient uptake > metal homeostasis > iron > iron storage > iron transporter (VIT)
Identifier: 25.4.2.4.3
Parent bin: Nutrient uptake > metal homeostasis > iron > iron storage
